PTPRR: predicted functional interactions
Reactome functional interaction network. Organism: Homo sapiens.

- PTPRR has a predicted functional interaction (classifier score) with MAPK1 (0.91), MAPK14 (0.91), PTK7 (0.89), RYK (0.92).